S-adenosyl-L-methionine biosynthesis in Novosphingobium olei

Class: Amino-acid biosynthesis. Proteins placed by automatic annotation (unreviewed entries).

Other members. Genes: HHL27_12750 (A0A7Y0G9Z9)
